Pathway: Two-component system - Streptomyces actuosus
KEGG pathway sact02020
Organism: Streptomyces actuosus (Prokaryotes > Bacteria > Actinomycetota > Streptomyces)
Genes are placed on KEGG's reference pathway by orthology. The organism may not use every step.
Only part of this genome's gene assignments is listed here.
Class: Environmental Information Processing > Signal transduction

Interactions and regulation (reference wiring, genes placed by orthology)
  Key: -> activation, -| inhibition, => induced expression, =| repressed expression, --- binding, -+- dissociation, ..> indirect effect, -/- lost interaction, ... state change.
  Orthophosphate is linked to DMT42_17875 [senX3] (relation type not given)
  Potassium cation -> DMT42_29255 [kdpD]
  DMT42_29255 [kdpD] -> DMT42_29260 [kdpE] (phosphorylation)
  DMT42_11970 [desK] group (DMT42_11970 [desK], DMT42_14030 [desK], DMT42_18750 [desK], DMT42_25465 [desK]) -> DMT42_25480 [desR] (phosphorylation)
  CO is linked to DMT42_03270 [devS] (relation type not given)
  Nitric oxide is linked to DMT42_03270 [devS] (relation type not given)

Genes
  DMT42_15455: NAD-dependent malic enzyme [K00027; EC 1.1.1.38]
  DMT42_26255: NAD-dependent malic enzyme [K00027; EC 1.1.1.38]
  DMT42_01095: cytochrome ubiquinol oxidase subunit I [K00425; EC 7.1.1.7]
  DMT42_19355: cytochrome ubiquinol oxidase subunit I [K00425; EC 7.1.1.7]
  DMT42_01090: cytochrome D ubiquinol oxidase subunit II [K00426; EC 7.1.1.7]
  cydB (DMT42_19350): cytochrome d ubiquinol oxidase subunit II [K00426; EC 7.1.1.7]
  DMT42_16170: acetyl-CoA C-acetyltransferase [K00626; EC 2.3.1.9]
  DMT42_26780: acetyl-CoA C-acyltransferase [K00626; EC 2.3.1.9]
  DMT42_32330: acetyl-CoA C-acetyltransferase [K00626; EC 2.3.1.9]
  DMT42_27950: [protein-PII] uridylyltransferase [K00990; EC 2.7.7.59]
  DMT42_08670: pectin esterase [K01051; EC 3.1.1.11]
  DMT42_08675: pectin esterase [K01051; EC 3.1.1.11]
  DMT42_18230: pectate lyase [K01051; EC 3.1.1.11]
  DMT42_05370: alkaline phosphatase [K01113; EC 3.1.3.1]
  DMT42_10315: alkaline phosphatase [K01113; EC 3.1.3.1]
  DMT42_20350: alkaline phosphatase [K01113; EC 3.1.3.1]
  DMT42_01290: glycoside hydrolase [K01179; EC 3.2.1.4]
  DMT42_01295: endoglucanase [K01179; EC 3.2.1.4]
  DMT42_01655: endoglucanase [K01179; EC 3.2.1.4]
  DMT42_06200: endoglucanase [K01179; EC 3.2.1.4]
  DMT42_14975: endoglucanase [K01179; EC 3.2.1.4]
  DMT42_17410: endoglucanase [K01179; EC 3.2.1.4]
  DMT42_32545: cellulase [K01179; EC 3.2.1.4]
  DMT42_34895: glycosyl hydrolase family 5 [K01179; EC 3.2.1.4]
  DMT42_03615: glutaminase [K01425; EC 3.5.1.2]
  DMT42_10155: CoA ester lyase [K01644; EC 4.1.3.34]
  DMT42_31220: CoA ester lyase [K01644; EC 4.1.3.34]
  DMT42_07085: glutamine synthetase [K01915; EC 6.3.1.2]
  glnA (DMT42_11065): type I glutamate--ammonia ligase [K01915; EC 6.3.1.2]
  DMT42_11235: glutamine synthetase [K01915; EC 6.3.1.2]
  glnA (DMT42_11450): type I glutamate--ammonia ligase [K01915; EC 6.3.1.2]
  DMT42_32710: glutamine synthetase [K01915; EC 6.3.1.2]
  pstS (DMT42_18310): phosphate ABC transporter substrate-binding protein PstS [K02040]
  DMT42_08935: cytochrome B [K02259; EC 1.17.99.9]
  cpaB (DMT42_24870): pilus assembly protein CpaB [K02279]
  DMT42_24890: secretion protein [K02283; EC 7.4.2.8]
  DMT42_24905: hypothetical protein [K02651]
  uraH (DMT42_30620): hydroxyisourate hydrolase [K07127; EC 3.5.2.17]
  DMT42_29255: histidine kinase [K07646; EC 2.7.13.3]
  DMT42_18225: two-component sensor histidine kinase [K07653; EC 2.7.13.3]
  DMT42_22360: two-component sensor histidine kinase [K07653; EC 2.7.13.3]
  DMT42_15750: two-component sensor histidine kinase [K07654; EC 2.7.13.3]
  DMT42_24430: two-component sensor histidine kinase [K07654; EC 2.7.13.3]
  DMT42_29260: DNA-binding response regulator [K07667]
  DMT42_28800: sensor histidine kinase [K07675; EC 2.7.13.3]
  DMT42_30785: sensor histidine kinase [K07675; EC 2.7.13.3]
  DMT42_03270: histidine kinase [K07682; EC 2.7.13.3]
  DMT42_25480: DNA-binding response regulator [K07693]
  DMT42_17875: two-component sensor histidine kinase [K07768; EC 2.7.13.3]
  DMT42_11970: two-component sensor histidine kinase [K07778; EC 2.7.13.3]
  DMT42_14030: two-component sensor histidine kinase [K07778; EC 2.7.13.3]
  DMT42_18750: histidine kinase [K07778; EC 2.7.13.3]
  DMT42_25465: histidine kinase [K07778; EC 2.7.13.3]
  DMT42_05905: D-alanyl-D-alanine dipeptidase [K08641; EC 3.4.13.22]
  DMT42_36355: ABC transporter substrate-binding protein [K09813]
  DMT42_36350: ABC transporter ATP-binding protein [K09814; EC 7.6.2.-]
  DMT42_21445: Crp/Fnr family transcriptional regulator [K10914]
  DMT42_22240: Crp/Fnr family transcriptional regulator [K10914]
  DMT42_29375: Crp/Fnr family transcriptional regulator [K10914]
  DMT42_26985: C4-dicarboxylate transporter DctA [K11103]
  DMT42_35875: two-component sensor histidine kinase [K18351; EC 2.7.13.3]
  DMT42_28815: cellobiohydrolase [K19668; EC 3.2.1.91]
  DMT42_31575: cellulose 1,4-beta-cellobiosidase [K19668; EC 3.2.1.91]
  DMT42_19420: protein tyrosine phosphatase [K25307; EC 3.1.3.48]
  DMT42_26595: protein-tyrosine-phosphatase [K25307; EC 3.1.3.48]
